Organism: Lotus japonicus
Source: MapMan bin assignment (MapMan store resource 543)

Genes assigned to this bin (1):
- lotjagi6g1v0297500

MapMan bin: Amino acid metabolism > aspartate group amino acid biosynthesis > aspartate-derived amino acids > isoleucine > dihydroxy-acid dehydratase
Identifier: 4.2.2.8.5
Parent bin: Amino acid metabolism > aspartate group amino acid biosynthesis > aspartate-derived amino acids > isoleucine
